Organism: Allofranklinella schreckenbergeri. Proteins placed by automatic annotation (unreviewed entries).

Member: ribonucleoside-diphosphate reductase (EC 1.17.4.1). Genes: nrdF (EBQ25_07345, A0A3M6Q8C6), nrdE (EBQ25_05065, A0A3M6QB87), nrdF (EBQ25_02960, A0A3M6QH37)
  a 2'-deoxyribonucleoside 5'-diphosphate + [thioredoxin]-disulfide + H2O = a ribonucleoside 5'-diphosphate + [thioredoxin]-dithiol [RHEA:23252]

Pathway: DNA replication (genetic information processing) in Allofranklinella schreckenbergeri.
